[NiFe] hydrogenase maturation in Mycobacterium terramassiliense

Class: Protein modification. Proteins placed by automatic annotation (unreviewed entries).

Member. Genes: MTAB308_1022 (A0A2U3N7Q1)
  C-terminal L-cysteinyl-[HypE protein] + carbamoyl phosphate + ATP + H2O = C-terminal S-carboxamide-L-cysteinyl-[HypE protein] + AMP + phosphate + diphosphate + H(+) [RHEA:55636]
